# Sphingolipid metabolism - Candidatus Velamenicoccus archaeovorus
KEGG pathway vai00600
Organism: Candidatus Velamenicoccus archaeovorus (Prokaryotes > Bacteria > Omnitrophota > Velamenicoccus)
Projected from a reference pathway through KEGG orthologs, so not all of it need apply to this organism.
Only part of this genome's gene assignments is listed here.
Class: Metabolism > Lipid metabolism

Reactions:
* Glucosylceramide => N-Acylsphingosine. Glucosylceramide + H2O <=> D-Glucose + N-Acylsphingosine (R01498, EC 3.2.1.45). Catalysed by non-lysosomal glucosylceramidase: BU251_00225.
* D-Glucosylsphingosine => Sphingosine. D-Glucosylsphingosine + H2O <=> D-Glucose + Sphingosine (R13178, EC 3.2.1.45). Catalysed by non-lysosomal glucosylceramidase: BU251_00225.
